Pentose and glucuronate interconversions - Sulfurovum lithotrophicum
KEGG pathway slh00040
Organism: Sulfurovum lithotrophicum (Prokaryotes > Bacteria > Campylobacterota > Sulfurovum)
The steps and any description are KEGG's general ones. This genome's genes are matched to them by orthology.
Class: Metabolism > Carbohydrate metabolism

## Reactions
* D-Glucose 1-phosphate => UDP-glucose. UTP + D-Glucose 1-phosphate <=> Diphosphate + UDP-glucose (R00289, EC 2.7.7.9). Catalysed by UTP--glucose-1-phosphate uridylyltransferase: YH65_02390.
* D-Ribulose 5-phosphate <=> D-Xylulose 5-phosphate (R01529, EC 5.1.3.1). Catalysed by ribulose-phosphate 3-epimerase: YH65_00865.
* D-Ribulose 1-phosphate <=> Glycerone phosphate + Glycolaldehyde (R12696, EC 4.1.2.17). Catalysed by L-fuculose-phosphate aldolase: YH65_07960.
